# RNA biosynthesis > RNA polymerase II-dependent transcription > transcription elongation > PAF1C transcription initiation and elongation complex > component VIP4/LEO1

Organism: Anthoceros agrestis
Source: MapMan bin assignment (PLAZA 5.0)

Genes assigned to this bin (1):
- AagrBONN_evm.TU.Sc2ySwM_228.780

Identifier: 15.3.5.1.2
Parent bin: RNA biosynthesis > RNA polymerase II-dependent transcription > transcription elongation > PAF1C transcription initiation and elongation complex
